# Protein homeostasis > ubiquitin-proteasome system > N-degron pathways > Arg/N-degron pathway > N-terminal modification > cysteine oxidase (PCO)

Organism: Oryza alta
Source: MapMan bin assignment (PLAZA 5.0)

Genes assigned to this bin (22):
GWHGAZTO050763, GWHGAZTO049013, GWHGAZTO075737, GWHGAZTO036479, GWHGAZTO093466, GWHGAZTO051877, GWHGAZTO055939, GWHGAZTO075730, GWHGAZTO005151, GWHGAZTO097227, GWHGAZTO040880, GWHGAZTO098298, GWHGAZTO003567, GWHGAZTO095652, GWHGAZTO046611, GWHGAZTO085378, GWHGAZTO018043, GWHGAZTO025792, GWHGAZTO053577, GWHGAZTO067768, GWHGAZTO015967, GWHGAZTO025794

Identifier: 19.2.1.2.1.1
Parent bin: Protein homeostasis > ubiquitin-proteasome system > N-degron pathways > Arg/N-degron pathway > N-terminal modification
